A KEGG organism pathway
Organism: Thermus brockianus (Prokaryotes > Bacteria > Deinococcota > Thermus)
Genes are placed on KEGG's reference pathway by orthology. The organism may not use every step.

Reactions
* 2-Aminomuconate semialdehyde => 2-Aminomuconate. 2-Aminomuconate semialdehyde + NAD+ + H2O <=> 2-Aminomuconate + H+ + NADH (R03889, EC 1.2.1.32). Catalysed by aminomuconate-semialdehyde/2-hydroxymuconate-6-semialdehyde dehydrogenase: A0O31_00089.
* Indole-3-acetaldehyde => Indole-3-acetate. Indole-3-acetaldehyde + NAD+ + H2O <=> Indole-3-acetate + NADH + H+ (R02678, EC 1.2.1.3). Catalysed by aldehyde dehydrogenase (NAD+): A0O31_02243.
* 2-Oxoadipate => Glutaryl-CoA. 2-Oxoadipate + CoA + NAD+ <=> Glutaryl-CoA + CO2 + NADH + H+ (R01933, EC 1.2.1.-). Catalysed by dihydrolipoyl dehydrogenase: A0O31_00922, A0O31_01300; 2-oxoglutarate dehydrogenase E2 component (dihydrolipoamide succinyltransferase): A0O31_01299.
* Glutaryl-CoA => Crotonoyl-CoA. Glutaryl-CoA + Electron-transferring flavoprotein <=> Crotonoyl-CoA + Reduced electron-transferring flavoprotein + CO2 (R02488, EC 1.3.8.6). Catalysed by glutaryl-CoA dehydrogenase: A0O31_01949.
* Acetoacetyl-CoA => Acetyl-CoA. 2 Acetyl-CoA <=> CoA + Acetoacetyl-CoA (R00238, EC 2.3.1.9). Catalysed by acetyl-CoA C-acetyltransferase: A0O31_00489.
* 5-Hydroxyindoleacetaldehyde => 5-Hydroxyindoleacetate. 5-Hydroxyindoleacetaldehyde + NAD+ + H2O <=> 5-Hydroxyindoleacetate + H+ + NADH (R04903, EC 1.2.1.3). Catalysed by aldehyde dehydrogenase (NAD+): A0O31_02243.

The pathway described above: Tryptophan metabolism - Thermus brockianus
KEGG pathway tbc00380
Class: Metabolism > Amino acid metabolism
